1,6-anhydro-N-acetylmuramate degradation in Cereibacter changlensis JA139

Class: Amino-sugar metabolism. Proteins placed by automatic annotation (unreviewed entries).

Member: anhydro-N-acetylmuramic acid kinase (EC 2.7.1.170). Genes: anmK (C5F48_04250, A0A2T4JYM5)
  1,6-anhydro-N-acetyl-beta-muramate + ATP + H2O = N-acetyl-D-muramate 6-phosphate + ADP + H(+) [RHEA:24952]
